Phosphatidylinositol signaling system in Eremothecium sinecaudum (part 2 of 2)
Subsystem of Eremothecium_sinecaudum (Yeast-Species-GEMs, models), a genome-scale metabolic model of Eremothecium sinecaudum. It holds 211 reactions and 18 genes.

112. PI 4-P phosphatase (1-18:0, 2-18:1), Golgi membrane (r_3174), EC 3.1.3.-
   H2O + 1-phosphatidyl-1D-myo-inositol 4-phosphate (1-18:0, 2-18:1) -> phosphate + 1-phosphatidyl-1D-myo-inositol (1-18:0, 2-18:1)  (Golgi membrane)
   Genes: A0A0X8HU88_9SACH

113. PI 3-P phosphatase (1-18:1, 2-18:1), Golgi membrane (r_3143), EC 3.1.3.-
   H2O + 1-phosphatidyl-1D-myo-inositol 3-phosphate (1-18:1, 2-18:1) -> phosphate + 1-phosphatidyl-1D-myo-inositol (1-18:1, 2-18:1)  (Golgi membrane)
   Genes: A0A0X8HU88_9SACH

114. phosphatidylinositol 4-kinase (1-18:1, 2-18:1), Golgi membrane (r_2843), EC 2.7.1.67
   ATP + 1-phosphatidyl-1D-myo-inositol (1-18:1, 2-18:1) -> H+ + ADP + 1-phosphatidyl-1D-myo-inositol 4-phosphate (1-18:1, 2-18:1)  (Golgi membrane)
   Genes: A0A120K2N1_9SACH and A0A120K1N1_9SACH

115. PI 4-P phosphatase (1-18:1, 2-18:1), Golgi membrane (r_3175), EC 3.1.3.-
   H2O + 1-phosphatidyl-1D-myo-inositol 4-phosphate (1-18:1, 2-18:1) -> phosphate + 1-phosphatidyl-1D-myo-inositol (1-18:1, 2-18:1)  (Golgi membrane)
   Genes: A0A0X8HU88_9SACH

116. PI 3,5-P2 phosphatase (1-16:0, 2-16:1), cell envelope (r_3176), EC 3.1.3.-, 3.1.3.36
   H2O + 1-phosphatidyl-1D-myo-inositol 3,5-bisphosphate (1-16:0, 2-16:1) -> 1-phosphatidyl-1D-myo-inositol 3-phosphate (1-16:0, 2-16:1) + phosphate  (cell envelope)
   Genes: AW171_hschr31547 or A0A0X8HSP3_9SACH

117. PI 3-P phosphatase (1-16:0, 2-16:1), cell envelope (r_3112), EC 3.1.3.-, 3.1.3.36
   H2O + 1-phosphatidyl-1D-myo-inositol 3-phosphate (1-16:0, 2-16:1) -> 1-phosphatidyl-1D-myo-inositol (1-16:0, 2-16:1) + phosphate  (cell envelope)
   Genes: AW171_hschr31547 or A0A0X8HSP3_9SACH

118. phosphatidylinositol 4-kinase (1-16:0, 2-16:1), cell envelope (r_2820), EC 2.7.1.67
   ATP + 1-phosphatidyl-1D-myo-inositol (1-16:0, 2-16:1) -> H+ + ADP + 1-phosphatidyl-1D-myo-inositol 4-phosphate (1-16:0, 2-16:1)  (cell envelope)
   Genes: A0A109UXH5_9SACH or A0A109V099_9SACH

119. PI 4-P 5-kinase (1-16:0, 2-16:1), cell envelope (r_2868), EC 2.7.1.68
   ATP + 1-phosphatidyl-1D-myo-inositol 4-phosphate (1-16:0, 2-16:1) -> H+ + ADP + 1-phosphatidyl-1D-myo-inositol 4,5-bisphosphate (1-16:0, 2-16:1)  (cell envelope)
   Genes: A0A109UXP8_9SACH

120. PI 4,5-P2 phosphatase (1-16:0, 2-16:1), cell envelope (r_3192), EC 3.1.3.-, 3.1.3.36
   1-phosphatidyl-1D-myo-inositol 4,5-bisphosphate (1-16:0, 2-16:1) + H2O -> 1-phosphatidyl-1D-myo-inositol 4-phosphate (1-16:0, 2-16:1) + phosphate  (cell envelope)
   Genes: AW171_hschr31547 or A0A0X8HSP3_9SACH

121. PI 4-P phosphatase (1-16:0, 2-16:1), cell envelope (r_3144), EC 3.1.3.-, 3.1.3.36
   1-phosphatidyl-1D-myo-inositol 4-phosphate (1-16:0, 2-16:1) + H2O -> 1-phosphatidyl-1D-myo-inositol (1-16:0, 2-16:1) + phosphate  (cell envelope)
   Genes: AW171_hschr31547 or A0A0X8HSP3_9SACH

122. PI 3,5-P2 phosphatase (1-16:1, 2-16:1), cell envelope (r_3177), EC 3.1.3.-, 3.1.3.36
   H2O + 1-phosphatidyl-1D-myo-inositol 3,5-bisphosphate (1-16:1, 2-16:1) -> phosphate + 1-phosphatidyl-1D-myo-inositol 3-phosphate (1-16:1, 2-16:1)  (cell envelope)
   Genes: AW171_hschr31547 or A0A0X8HSP3_9SACH

123. PI 3-P phosphatase (1-16:1, 2-16:1), cell envelope (r_3113), EC 3.1.3.-, 3.1.3.36
   H2O + 1-phosphatidyl-1D-myo-inositol 3-phosphate (1-16:1, 2-16:1) -> 1-phosphatidyl-1D-myo-inositol (1-16:1, 2-16:1) + phosphate  (cell envelope)
   Genes: AW171_hschr31547 or A0A0X8HSP3_9SACH

124. phosphatidylinositol 4-kinase (1-16:1, 2-16:1), cell envelope (r_2821), EC 2.7.1.67
   ATP + 1-phosphatidyl-1D-myo-inositol (1-16:1, 2-16:1) -> H+ + ADP + 1-phosphatidyl-1D-myo-inositol 4-phosphate (1-16:1, 2-16:1)  (cell envelope)
   Genes: A0A109UXH5_9SACH or A0A109V099_9SACH

125. PI 4-P 5-kinase (1-16:1, 2-16:1), cell envelope (r_2869), EC 2.7.1.68
   ATP + 1-phosphatidyl-1D-myo-inositol 4-phosphate (1-16:1, 2-16:1) -> H+ + ADP + 1-phosphatidyl-1D-myo-inositol 4,5-bisphosphate (1-16:1, 2-16:1)  (cell envelope)
   Genes: A0A109UXP8_9SACH

126. PI 4,5-P2 phosphatase (1-16:1, 2-16:1), cell envelope (r_3193), EC 3.1.3.-, 3.1.3.36
   1-phosphatidyl-1D-myo-inositol 4,5-bisphosphate (1-16:1, 2-16:1) + H2O -> 1-phosphatidyl-1D-myo-inositol 4-phosphate (1-16:1, 2-16:1) + phosphate  (cell envelope)
   Genes: AW171_hschr31547 or A0A0X8HSP3_9SACH

127. PI 4-P phosphatase (1-16:1, 2-16:1), cell envelope (r_3145), EC 3.1.3.-, 3.1.3.36
   1-phosphatidyl-1D-myo-inositol 4-phosphate (1-16:1, 2-16:1) + H2O -> 1-phosphatidyl-1D-myo-inositol (1-16:1, 2-16:1) + phosphate  (cell envelope)
   Genes: AW171_hschr31547 or A0A0X8HSP3_9SACH

128. PI 3,5-P2 phosphatase (1-18:0, 2-16:1), cell envelope (r_3178), EC 3.1.3.-, 3.1.3.36
   H2O + 1-phosphatidyl-1D-myo-inositol 3,5-bisphosphate (1-18:0, 2-16:1) -> phosphate + 1-phosphatidyl-1D-myo-inositol 3-phosphate (1-18:0, 2-16:1)  (cell envelope)
   Genes: AW171_hschr31547 or A0A0X8HSP3_9SACH

129. PI 3-P phosphatase (1-18:0, 2-16:1), cell envelope (r_3114), EC 3.1.3.-, 3.1.3.36
   H2O + 1-phosphatidyl-1D-myo-inositol 3-phosphate (1-18:0, 2-16:1) -> 1-phosphatidyl-1D-myo-inositol (1-18:0, 2-16:1) + phosphate  (cell envelope)
   Genes: AW171_hschr31547 or A0A0X8HSP3_9SACH

130. phosphatidylinositol 4-kinase (1-18:0, 2-16:1), cell envelope (r_2822), EC 2.7.1.67
   ATP + 1-phosphatidyl-1D-myo-inositol (1-18:0, 2-16:1) -> H+ + ADP + 1-phosphatidyl-1D-myo-inositol 4-phosphate (1-18:0, 2-16:1)  (cell envelope)
   Genes: A0A109UXH5_9SACH or A0A109V099_9SACH

131. PI 4-P 5-kinase (1-18:0, 2-16:1), cell envelope (r_2870), EC 2.7.1.68
   ATP + 1-phosphatidyl-1D-myo-inositol 4-phosphate (1-18:0, 2-16:1) -> H+ + ADP + 1-phosphatidyl-1D-myo-inositol 4,5-bisphosphate (1-18:0, 2-16:1)  (cell envelope)
   Genes: A0A109UXP8_9SACH

132. PI 4,5-P2 phosphatase (1-18:0, 2-16:1), cell envelope (r_3194), EC 3.1.3.-, 3.1.3.36
   1-phosphatidyl-1D-myo-inositol 4,5-bisphosphate (1-18:0, 2-16:1) + H2O -> 1-phosphatidyl-1D-myo-inositol 4-phosphate (1-18:0, 2-16:1) + phosphate  (cell envelope)
   Genes: AW171_hschr31547 or A0A0X8HSP3_9SACH

133. PI 4-P phosphatase (1-18:0, 2-16:1), cell envelope (r_3146), EC 3.1.3.-, 3.1.3.36
   1-phosphatidyl-1D-myo-inositol 4-phosphate (1-18:0, 2-16:1) + H2O -> 1-phosphatidyl-1D-myo-inositol (1-18:0, 2-16:1) + phosphate  (cell envelope)
   Genes: AW171_hschr31547 or A0A0X8HSP3_9SACH

134. PI 3,5-P2 phosphatase (1-18:1, 2-16:1), cell envelope (r_3179), EC 3.1.3.-, 3.1.3.36
   H2O + 1-phosphatidyl-1D-myo-inositol 3,5-bisphosphate (1-18:1, 2-16:1) -> phosphate + 1-phosphatidyl-1D-myo-inositol 3-phosphate (1-18:1, 2-16:1)  (cell envelope)
   Genes: AW171_hschr31547 or A0A0X8HSP3_9SACH

135. PI 3-P phosphatase (1-18:1, 2-16:1), cell envelope (r_3115), EC 3.1.3.-, 3.1.3.36
   H2O + 1-phosphatidyl-1D-myo-inositol 3-phosphate (1-18:1, 2-16:1) -> 1-phosphatidyl-1D-myo-inositol (1-18:1, 2-16:1) + phosphate  (cell envelope)
   Genes: AW171_hschr31547 or A0A0X8HSP3_9SACH

136. phosphatidylinositol 4-kinase (1-18:1, 2-16:1), cell envelope (r_2823), EC 2.7.1.67
   ATP + 1-phosphatidyl-1D-myo-inositol (1-18:1, 2-16:1) -> H+ + ADP + 1-phosphatidyl-1D-myo-inositol 4-phosphate (1-18:1, 2-16:1)  (cell envelope)
   Genes: A0A109UXH5_9SACH or A0A109V099_9SACH

137. PI 4-P 5-kinase (1-18:1, 2-16:1), cell envelope (r_2871), EC 2.7.1.68
   ATP + 1-phosphatidyl-1D-myo-inositol 4-phosphate (1-18:1, 2-16:1) -> H+ + ADP + 1-phosphatidyl-1D-myo-inositol 4,5-bisphosphate (1-18:1, 2-16:1)  (cell envelope)
   Genes: A0A109UXP8_9SACH

138. PI 4,5-P2 phosphatase (1-18:1, 2-16:1), cell envelope (r_3195), EC 3.1.3.-, 3.1.3.36
   1-phosphatidyl-1D-myo-inositol 4,5-bisphosphate (1-18:1, 2-16:1) + H2O -> 1-phosphatidyl-1D-myo-inositol 4-phosphate (1-18:1, 2-16:1) + phosphate  (cell envelope)
   Genes: AW171_hschr31547 or A0A0X8HSP3_9SACH

139. PI 4-P phosphatase (1-18:1, 2-16:1), cell envelope (r_3147), EC 3.1.3.-, 3.1.3.36
   1-phosphatidyl-1D-myo-inositol 4-phosphate (1-18:1, 2-16:1) + H2O -> 1-phosphatidyl-1D-myo-inositol (1-18:1, 2-16:1) + phosphate  (cell envelope)
   Genes: AW171_hschr31547 or A0A0X8HSP3_9SACH

140. PI 3,5-P2 phosphatase (1-16:0, 2-18:1), cell envelope (r_3180), EC 3.1.3.-, 3.1.3.36
   H2O + 1-phosphatidyl-1D-myo-inositol 3,5-bisphosphate (1-16:0, 2-18:1) -> phosphate + 1-phosphatidyl-1D-myo-inositol 3-phosphate (1-16:0, 2-18:1)  (cell envelope)
   Genes: AW171_hschr31547 or A0A0X8HSP3_9SACH

141. PI 3-P phosphatase (1-16:0, 2-18:1), cell envelope (r_3116), EC 3.1.3.-, 3.1.3.36
   H2O + 1-phosphatidyl-1D-myo-inositol 3-phosphate (1-16:0, 2-18:1) -> 1-phosphatidyl-1D-myo-inositol (1-16:0, 2-18:1) + phosphate  (cell envelope)
   Genes: AW171_hschr31547 or A0A0X8HSP3_9SACH

142. phosphatidylinositol 4-kinase (1-16:0, 2-18:1), cell envelope (r_2824), EC 2.7.1.67
   ATP + 1-phosphatidyl-1D-myo-inositol (1-16:0, 2-18:1) -> H+ + ADP + 1-phosphatidyl-1D-myo-inositol 4-phosphate (1-16:0, 2-18:1)  (cell envelope)
   Genes: A0A109UXH5_9SACH or A0A109V099_9SACH

143. PI 4-P 5-kinase (1-16:0, 2-18:1), cell envelope (r_2872), EC 2.7.1.68
   ATP + 1-phosphatidyl-1D-myo-inositol 4-phosphate (1-16:0, 2-18:1) -> H+ + ADP + 1-phosphatidyl-1D-myo-inositol 4,5-bisphosphate (1-16:0, 2-18:1)  (cell envelope)
   Genes: A0A109UXP8_9SACH

144. PI 4,5-P2 phosphatase (1-16:0, 2-18:1), cell envelope (r_3196), EC 3.1.3.-, 3.1.3.36
   1-phosphatidyl-1D-myo-inositol 4,5-bisphosphate (1-16:0, 2-18:1) + H2O -> 1-phosphatidyl-1D-myo-inositol 4-phosphate (1-16:0, 2-18:1) + phosphate  (cell envelope)
   Genes: AW171_hschr31547 or A0A0X8HSP3_9SACH

145. PI 4-P phosphatase (1-16:0, 2-18:1), cell envelope (r_3148), EC 3.1.3.-, 3.1.3.36
   1-phosphatidyl-1D-myo-inositol 4-phosphate (1-16:0, 2-18:1) + H2O -> 1-phosphatidyl-1D-myo-inositol (1-16:0, 2-18:1) + phosphate  (cell envelope)
   Genes: AW171_hschr31547 or A0A0X8HSP3_9SACH

146. PI 3,5-P2 phosphatase (1-16:1, 2-18:1), cell envelope (r_3181), EC 3.1.3.-, 3.1.3.36
   H2O + 1-phosphatidyl-1D-myo-inositol 3,5-bisphosphate (1-16:1, 2-18:1) -> phosphate + 1-phosphatidyl-1D-myo-inositol 3-phosphate (1-16:1, 2-18:1)  (cell envelope)
   Genes: AW171_hschr31547 or A0A0X8HSP3_9SACH

147. PI 3-P phosphatase (1-16:1, 2-18:1), cell envelope (r_3117), EC 3.1.3.-, 3.1.3.36
   H2O + 1-phosphatidyl-1D-myo-inositol 3-phosphate (1-16:1, 2-18:1) -> 1-phosphatidyl-1D-myo-inositol (1-16:1, 2-18:1) + phosphate  (cell envelope)
   Genes: AW171_hschr31547 or A0A0X8HSP3_9SACH

148. phosphatidylinositol 4-kinase (1-16:1, 2-18:1), cell envelope (r_2825), EC 2.7.1.67
   ATP + 1-phosphatidyl-1D-myo-inositol (1-16:1, 2-18:1) -> H+ + ADP + 1-phosphatidyl-1D-myo-inositol 4-phosphate (1-16:1, 2-18:1)  (cell envelope)
   Genes: A0A109UXH5_9SACH or A0A109V099_9SACH

149. PI 4-P 5-kinase (1-16:1, 2-18:1), cell envelope (r_2873), EC 2.7.1.68
   ATP + 1-phosphatidyl-1D-myo-inositol 4-phosphate (1-16:1, 2-18:1) -> H+ + ADP + 1-phosphatidyl-1D-myo-inositol 4,5-bisphosphate (1-16:1, 2-18:1)  (cell envelope)
   Genes: A0A109UXP8_9SACH

150. PI 4,5-P2 phosphatase (1-16:1, 2-18:1), cell envelope (r_3197), EC 3.1.3.-, 3.1.3.36
   1-phosphatidyl-1D-myo-inositol 4,5-bisphosphate (1-16:1, 2-18:1) + H2O -> 1-phosphatidyl-1D-myo-inositol 4-phosphate (1-16:1, 2-18:1) + phosphate  (cell envelope)
   Genes: AW171_hschr31547 or A0A0X8HSP3_9SACH

151. PI 4-P phosphatase (1-16:1, 2-18:1), cell envelope (r_3149), EC 3.1.3.-, 3.1.3.36
   1-phosphatidyl-1D-myo-inositol 4-phosphate (1-16:1, 2-18:1) + H2O -> 1-phosphatidyl-1D-myo-inositol (1-16:1, 2-18:1) + phosphate  (cell envelope)
   Genes: AW171_hschr31547 or A0A0X8HSP3_9SACH

152. PI 3,5-P2 phosphatase (1-18:0, 2-18:1), cell envelope (r_3182), EC 3.1.3.-, 3.1.3.36
   H2O + 1-phosphatidyl-1D-myo-inositol 3,5-bisphosphate (1-18:0, 2-18:1) -> phosphate + 1-phosphatidyl-1D-myo-inositol 3-phosphate (1-18:0, 2-18:1)  (cell envelope)
   Genes: AW171_hschr31547 or A0A0X8HSP3_9SACH

153. PI 3-P phosphatase (1-18:0, 2-18:1), cell envelope (r_3118), EC 3.1.3.-, 3.1.3.36
   H2O + 1-phosphatidyl-1D-myo-inositol 3-phosphate (1-18:0, 2-18:1) -> 1-phosphatidyl-1D-myo-inositol (1-18:0, 2-18:1) + phosphate  (cell envelope)
   Genes: AW171_hschr31547 or A0A0X8HSP3_9SACH

154. phosphatidylinositol 4-kinase (1-18:0, 2-18:1), cell envelope (r_2826), EC 2.7.1.67
   ATP + 1-phosphatidyl-1D-myo-inositol (1-18:0, 2-18:1) -> H+ + ADP + 1-phosphatidyl-1D-myo-inositol 4-phosphate (1-18:0, 2-18:1)  (cell envelope)
   Genes: A0A109UXH5_9SACH or A0A109V099_9SACH

155. PI 4-P 5-kinase (1-18:0, 2-18:1), cell envelope (r_2874), EC 2.7.1.68
   ATP + 1-phosphatidyl-1D-myo-inositol 4-phosphate (1-18:0, 2-18:1) -> H+ + ADP + 1-phosphatidyl-1D-myo-inositol 4,5-bisphosphate (1-18:0, 2-18:1)  (cell envelope)
   Genes: A0A109UXP8_9SACH

156. PI 4,5-P2 phosphatase (1-18:0, 2-18:1), cell envelope (r_3198), EC 3.1.3.-, 3.1.3.36
   1-phosphatidyl-1D-myo-inositol 4,5-bisphosphate (1-18:0, 2-18:1) + H2O -> 1-phosphatidyl-1D-myo-inositol 4-phosphate (1-18:0, 2-18:1) + phosphate  (cell envelope)
   Genes: AW171_hschr31547 or A0A0X8HSP3_9SACH

157. PI 4-P phosphatase (1-18:0, 2-18:1), cell envelope (r_3150), EC 3.1.3.-, 3.1.3.36
   1-phosphatidyl-1D-myo-inositol 4-phosphate (1-18:0, 2-18:1) + H2O -> 1-phosphatidyl-1D-myo-inositol (1-18:0, 2-18:1) + phosphate  (cell envelope)
   Genes: AW171_hschr31547 or A0A0X8HSP3_9SACH

158. PI 3,5-P2 phosphatase (1-18:1, 2-18:1), cell envelope (r_3183), EC 3.1.3.-, 3.1.3.36
   H2O + 1-phosphatidyl-1D-myo-inositol 3,5-bisphosphate (1-18:1, 2-18:1) -> phosphate + 1-phosphatidyl-1D-myo-inositol 3-phosphate (1-18:1, 2-18:1)  (cell envelope)
   Genes: AW171_hschr31547 or A0A0X8HSP3_9SACH

159. PI 3-P phosphatase (1-18:1, 2-18:1), cell envelope (r_3119), EC 3.1.3.-, 3.1.3.36
   H2O + 1-phosphatidyl-1D-myo-inositol 3-phosphate (1-18:1, 2-18:1) -> 1-phosphatidyl-1D-myo-inositol (1-18:1, 2-18:1) + phosphate  (cell envelope)
   Genes: AW171_hschr31547 or A0A0X8HSP3_9SACH

160. phosphatidylinositol 4-kinase (1-18:1, 2-18:1), cell envelope (r_2827), EC 2.7.1.67
   ATP + 1-phosphatidyl-1D-myo-inositol (1-18:1, 2-18:1) -> H+ + ADP + 1-phosphatidyl-1D-myo-inositol 4-phosphate (1-18:1, 2-18:1)  (cell envelope)
   Genes: A0A109UXH5_9SACH or A0A109V099_9SACH

161. PI 4-P 5-kinase (1-18:1, 2-18:1), cell envelope (r_2875), EC 2.7.1.68
   ATP + 1-phosphatidyl-1D-myo-inositol 4-phosphate (1-18:1, 2-18:1) -> H+ + ADP + 1-phosphatidyl-1D-myo-inositol 4,5-bisphosphate (1-18:1, 2-18:1)  (cell envelope)
   Genes: A0A109UXP8_9SACH

162. PI 4,5-P2 phosphatase (1-18:1, 2-18:1), cell envelope (r_3199), EC 3.1.3.-, 3.1.3.36
   1-phosphatidyl-1D-myo-inositol 4,5-bisphosphate (1-18:1, 2-18:1) + H2O -> 1-phosphatidyl-1D-myo-inositol 4-phosphate (1-18:1, 2-18:1) + phosphate  (cell envelope)
   Genes: AW171_hschr31547 or A0A0X8HSP3_9SACH

163. PI 4-P phosphatase (1-18:1, 2-18:1), cell envelope (r_3151), EC 3.1.3.-, 3.1.3.36
   1-phosphatidyl-1D-myo-inositol 4-phosphate (1-18:1, 2-18:1) + H2O -> 1-phosphatidyl-1D-myo-inositol (1-18:1, 2-18:1) + phosphate  (cell envelope)
   Genes: AW171_hschr31547 or A0A0X8HSP3_9SACH

164. PI 3,5-P2 phosphatase (1-16:0, 2-16:1), cytoplasm (r_3184), EC 3.1.3.-, 3.1.3.36
   H2O + 1-phosphatidyl-1D-myo-inositol 3,5-bisphosphate (1-16:0, 2-16:1) -> phosphate + 1-phosphatidyl-1D-myo-inositol 3-phosphate (1-16:0, 2-16:1)  (cytoplasm)
   Genes: AW171_hschr31547 or A0A0X8HSP3_9SACH

165. PI 3-P phosphatase (1-16:0, 2-16:1), cytoplasm (r_3120), EC 3.1.3.-, 3.1.3.36, 3.1.3.64
   H2O + 1-phosphatidyl-1D-myo-inositol 3-phosphate (1-16:0, 2-16:1) -> phosphate + 1-phosphatidyl-1D-myo-inositol (1-16:0, 2-16:1)  (cytoplasm)
   Genes: AW171_hschr31547 or A0A0X8HSP3_9SACH or A0A120K250_9SACH

166. PI 3,5-P2 phosphatase (1-16:1, 2-16:1), cytoplasm (r_3185), EC 3.1.3.-, 3.1.3.36
   H2O + 1-phosphatidyl-1D-myo-inositol 3,5-bisphosphate (1-16:1, 2-16:1) -> phosphate + 1-phosphatidyl-1D-myo-inositol 3-phosphate (1-16:1, 2-16:1)  (cytoplasm)
   Genes: AW171_hschr31547 or A0A0X8HSP3_9SACH

167. PI 3-P phosphatase (1-16:1, 2-16:1), cytoplasm (r_3121), EC 3.1.3.-, 3.1.3.36, 3.1.3.64
   H2O + 1-phosphatidyl-1D-myo-inositol 3-phosphate (1-16:1, 2-16:1) -> phosphate + 1-phosphatidyl-1D-myo-inositol (1-16:1, 2-16:1)  (cytoplasm)
   Genes: AW171_hschr31547 or A0A0X8HSP3_9SACH or A0A120K250_9SACH

168. PI 3,5-P2 phosphatase (1-18:0, 2-16:1), cytoplasm (r_3186), EC 3.1.3.-, 3.1.3.36
   H2O + 1-phosphatidyl-1D-myo-inositol 3,5-bisphosphate (1-18:0, 2-16:1) -> phosphate + 1-phosphatidyl-1D-myo-inositol 3-phosphate (1-18:0, 2-16:1)  (cytoplasm)
   Genes: AW171_hschr31547 or A0A0X8HSP3_9SACH

169. PI 3-P phosphatase (1-18:0, 2-16:1), cytoplasm (r_3122), EC 3.1.3.-, 3.1.3.36, 3.1.3.64
   H2O + 1-phosphatidyl-1D-myo-inositol 3-phosphate (1-18:0, 2-16:1) -> phosphate + 1-phosphatidyl-1D-myo-inositol (1-18:0, 2-16:1)  (cytoplasm)
   Genes: AW171_hschr31547 or A0A0X8HSP3_9SACH or A0A120K250_9SACH

170. PI 3,5-P2 phosphatase (1-18:1, 2-16:1), cytoplasm (r_3187), EC 3.1.3.-, 3.1.3.36
   H2O + 1-phosphatidyl-1D-myo-inositol 3,5-bisphosphate (1-18:1, 2-16:1) -> phosphate + 1-phosphatidyl-1D-myo-inositol 3-phosphate (1-18:1, 2-16:1)  (cytoplasm)
   Genes: AW171_hschr31547 or A0A0X8HSP3_9SACH

171. PI 3-P phosphatase (1-18:1, 2-16:1), cytoplasm (r_3123), EC 3.1.3.-, 3.1.3.36, 3.1.3.64
   H2O + 1-phosphatidyl-1D-myo-inositol 3-phosphate (1-18:1, 2-16:1) -> phosphate + 1-phosphatidyl-1D-myo-inositol (1-18:1, 2-16:1)  (cytoplasm)
   Genes: AW171_hschr31547 or A0A0X8HSP3_9SACH or A0A120K250_9SACH

172. PI 3,5-P2 phosphatase (1-16:0, 2-18:1), cytoplasm (r_3188), EC 3.1.3.-, 3.1.3.36
   H2O + 1-phosphatidyl-1D-myo-inositol 3,5-bisphosphate (1-16:0, 2-18:1) -> phosphate + 1-phosphatidyl-1D-myo-inositol 3-phosphate (1-16:0, 2-18:1)  (cytoplasm)
   Genes: AW171_hschr31547 or A0A0X8HSP3_9SACH

173. PI 3-P phosphatase (1-16:0, 2-18:1), cytoplasm (r_3124), EC 3.1.3.-, 3.1.3.36, 3.1.3.64
   H2O + 1-phosphatidyl-1D-myo-inositol 3-phosphate (1-16:0, 2-18:1) -> phosphate + 1-phosphatidyl-1D-myo-inositol (1-16:0, 2-18:1)  (cytoplasm)
   Genes: AW171_hschr31547 or A0A0X8HSP3_9SACH or A0A120K250_9SACH

174. PI 3,5-P2 phosphatase (1-16:1, 2-18:1), cytoplasm (r_3189), EC 3.1.3.-, 3.1.3.36
   H2O + 1-phosphatidyl-1D-myo-inositol 3,5-bisphosphate (1-16:1, 2-18:1) -> phosphate + 1-phosphatidyl-1D-myo-inositol 3-phosphate (1-16:1, 2-18:1)  (cytoplasm)
   Genes: AW171_hschr31547 or A0A0X8HSP3_9SACH

175. PI 3-P phosphatase (1-16:1, 2-18:1), cytoplasm (r_3125), EC 3.1.3.-, 3.1.3.36, 3.1.3.64
   H2O + 1-phosphatidyl-1D-myo-inositol 3-phosphate (1-16:1, 2-18:1) -> phosphate + 1-phosphatidyl-1D-myo-inositol (1-16:1, 2-18:1)  (cytoplasm)
   Genes: AW171_hschr31547 or A0A0X8HSP3_9SACH or A0A120K250_9SACH

176. PI 3,5-P2 phosphatase (1-18:0, 2-18:1), cytoplasm (r_3190), EC 3.1.3.-, 3.1.3.36
   H2O + 1-phosphatidyl-1D-myo-inositol 3,5-bisphosphate (1-18:0, 2-18:1) -> phosphate + 1-phosphatidyl-1D-myo-inositol 3-phosphate (1-18:0, 2-18:1)  (cytoplasm)
   Genes: AW171_hschr31547 or A0A0X8HSP3_9SACH

177. PI 3-P phosphatase (1-18:0, 2-18:1), cytoplasm (r_3126), EC 3.1.3.-, 3.1.3.36, 3.1.3.64
   H2O + 1-phosphatidyl-1D-myo-inositol 3-phosphate (1-18:0, 2-18:1) -> phosphate + 1-phosphatidyl-1D-myo-inositol (1-18:0, 2-18:1)  (cytoplasm)
   Genes: AW171_hschr31547 or A0A0X8HSP3_9SACH or A0A120K250_9SACH

178. PI 3,5-P2 phosphatase (1-18:1, 2-18:1), cytoplasm (r_3191), EC 3.1.3.-, 3.1.3.36
   H2O + 1-phosphatidyl-1D-myo-inositol 3,5-bisphosphate (1-18:1, 2-18:1) -> phosphate + 1-phosphatidyl-1D-myo-inositol 3-phosphate (1-18:1, 2-18:1)  (cytoplasm)
   Genes: AW171_hschr31547 or A0A0X8HSP3_9SACH

179. PI 3-P phosphatase (1-18:1, 2-18:1), cytoplasm (r_3127), EC 3.1.3.-, 3.1.3.36, 3.1.3.64
   H2O + 1-phosphatidyl-1D-myo-inositol 3-phosphate (1-18:1, 2-18:1) -> phosphate + 1-phosphatidyl-1D-myo-inositol (1-18:1, 2-18:1)  (cytoplasm)
   Genes: AW171_hschr31547 or A0A0X8HSP3_9SACH or A0A120K250_9SACH

180. PI 4,5-P2 phosphatase (1-16:0, 2-16:1), cytoplasm (r_3200), EC 3.1.3.-, 3.1.3.36
   H2O + 1-phosphatidyl-1D-myo-inositol 4,5-bisphosphate (1-16:0, 2-16:1) -> phosphate + 1-phosphatidyl-1D-myo-inositol 4-phosphate (1-16:0, 2-16:1)  (cytoplasm)
   Genes: AW171_hschr31547 or A0A0X8HSP3_9SACH

181. PI 4-P phosphatase (1-16:0, 2-16:1), cytoplasm (r_3152), EC 3.1.3.-, 3.1.3.36
   H2O + 1-phosphatidyl-1D-myo-inositol 4-phosphate (1-16:0, 2-16:1) -> phosphate + 1-phosphatidyl-1D-myo-inositol (1-16:0, 2-16:1)  (cytoplasm)
   Genes: AW171_hschr31547 or A0A0X8HSP3_9SACH

182. PI 4,5-P2 phosphatase (1-16:1, 2-16:1), cytoplasm (r_3201), EC 3.1.3.-, 3.1.3.36
   H2O + 1-phosphatidyl-1D-myo-inositol 4,5-bisphosphate (1-16:1, 2-16:1) -> phosphate + 1-phosphatidyl-1D-myo-inositol 4-phosphate (1-16:1, 2-16:1)  (cytoplasm)
   Genes: AW171_hschr31547 or A0A0X8HSP3_9SACH

183. PI 4-P phosphatase (1-16:1, 2-16:1), cytoplasm (r_3153), EC 3.1.3.-, 3.1.3.36
   H2O + 1-phosphatidyl-1D-myo-inositol 4-phosphate (1-16:1, 2-16:1) -> phosphate + 1-phosphatidyl-1D-myo-inositol (1-16:1, 2-16:1)  (cytoplasm)
   Genes: AW171_hschr31547 or A0A0X8HSP3_9SACH

184. PI 4,5-P2 phosphatase (1-18:0, 2-16:1), cytoplasm (r_3202), EC 3.1.3.-, 3.1.3.36
   H2O + 1-phosphatidyl-1D-myo-inositol 4,5-bisphosphate (1-18:0, 2-16:1) -> phosphate + 1-phosphatidyl-1D-myo-inositol 4-phosphate (1-18:0, 2-16:1)  (cytoplasm)
   Genes: AW171_hschr31547 or A0A0X8HSP3_9SACH

185. PI 4-P phosphatase (1-18:0, 2-16:1), cytoplasm (r_3154), EC 3.1.3.-, 3.1.3.36
   H2O + 1-phosphatidyl-1D-myo-inositol 4-phosphate (1-18:0, 2-16:1) -> phosphate + 1-phosphatidyl-1D-myo-inositol (1-18:0, 2-16:1)  (cytoplasm)
   Genes: AW171_hschr31547 or A0A0X8HSP3_9SACH

186. PI 4,5-P2 phosphatase (1-18:1, 2-16:1), cytoplasm (r_3203), EC 3.1.3.-, 3.1.3.36
   H2O + 1-phosphatidyl-1D-myo-inositol 4,5-bisphosphate (1-18:1, 2-16:1) -> phosphate + 1-phosphatidyl-1D-myo-inositol 4-phosphate (1-18:1, 2-16:1)  (cytoplasm)
   Genes: AW171_hschr31547 or A0A0X8HSP3_9SACH

187. PI 4-P phosphatase (1-18:1, 2-16:1), cytoplasm (r_3155), EC 3.1.3.-, 3.1.3.36
   H2O + 1-phosphatidyl-1D-myo-inositol 4-phosphate (1-18:1, 2-16:1) -> phosphate + 1-phosphatidyl-1D-myo-inositol (1-18:1, 2-16:1)  (cytoplasm)
   Genes: AW171_hschr31547 or A0A0X8HSP3_9SACH

188. PI 4,5-P2 phosphatase (1-16:0, 2-18:1), cytoplasm (r_3204), EC 3.1.3.-, 3.1.3.36
   H2O + 1-phosphatidyl-1D-myo-inositol 4,5-bisphosphate (1-16:0, 2-18:1) -> phosphate + 1-phosphatidyl-1D-myo-inositol 4-phosphate (1-16:0, 2-18:1)  (cytoplasm)
   Genes: AW171_hschr31547 or A0A0X8HSP3_9SACH

189. PI 4-P phosphatase (1-16:0, 2-18:1), cytoplasm (r_3156), EC 3.1.3.-, 3.1.3.36
   H2O + 1-phosphatidyl-1D-myo-inositol 4-phosphate (1-16:0, 2-18:1) -> phosphate + 1-phosphatidyl-1D-myo-inositol (1-16:0, 2-18:1)  (cytoplasm)
   Genes: AW171_hschr31547 or A0A0X8HSP3_9SACH

190. PI 4,5-P2 phosphatase (1-16:1, 2-18:1), cytoplasm (r_3205), EC 3.1.3.-, 3.1.3.36
   H2O + 1-phosphatidyl-1D-myo-inositol 4,5-bisphosphate (1-16:1, 2-18:1) -> phosphate + 1-phosphatidyl-1D-myo-inositol 4-phosphate (1-16:1, 2-18:1)  (cytoplasm)
   Genes: AW171_hschr31547 or A0A0X8HSP3_9SACH

191. PI 4-P phosphatase (1-16:1, 2-18:1), cytoplasm (r_3157), EC 3.1.3.-, 3.1.3.36
   H2O + 1-phosphatidyl-1D-myo-inositol 4-phosphate (1-16:1, 2-18:1) -> phosphate + 1-phosphatidyl-1D-myo-inositol (1-16:1, 2-18:1)  (cytoplasm)
   Genes: AW171_hschr31547 or A0A0X8HSP3_9SACH

192. PI 4,5-P2 phosphatase (1-18:0, 2-18:1), cytoplasm (r_3206), EC 3.1.3.-, 3.1.3.36
   H2O + 1-phosphatidyl-1D-myo-inositol 4,5-bisphosphate (1-18:0, 2-18:1) -> phosphate + 1-phosphatidyl-1D-myo-inositol 4-phosphate (1-18:0, 2-18:1)  (cytoplasm)
   Genes: AW171_hschr31547 or A0A0X8HSP3_9SACH

193. PI 4-P phosphatase (1-18:0, 2-18:1), cytoplasm (r_3158), EC 3.1.3.-, 3.1.3.36
   H2O + 1-phosphatidyl-1D-myo-inositol 4-phosphate (1-18:0, 2-18:1) -> phosphate + 1-phosphatidyl-1D-myo-inositol (1-18:0, 2-18:1)  (cytoplasm)
   Genes: AW171_hschr31547 or A0A0X8HSP3_9SACH

194. PI 4,5-P2 phosphatase (1-18:1, 2-18:1), cytoplasm (r_3207), EC 3.1.3.-, 3.1.3.36
   H2O + 1-phosphatidyl-1D-myo-inositol 4,5-bisphosphate (1-18:1, 2-18:1) -> phosphate + 1-phosphatidyl-1D-myo-inositol 4-phosphate (1-18:1, 2-18:1)  (cytoplasm)
   Genes: AW171_hschr31547 or A0A0X8HSP3_9SACH

195. PI 4-P phosphatase (1-18:1, 2-18:1), cytoplasm (r_3159), EC 3.1.3.-, 3.1.3.36
   H2O + 1-phosphatidyl-1D-myo-inositol 4-phosphate (1-18:1, 2-18:1) -> phosphate + 1-phosphatidyl-1D-myo-inositol (1-18:1, 2-18:1)  (cytoplasm)
   Genes: AW171_hschr31547 or A0A0X8HSP3_9SACH

196. PI 4,5-P2 phosphatase (1-16:0, 2-16:1), ER membrane (r_3208), EC 3.1.3.36
   H2O + 1-phosphatidyl-1D-myo-inositol 4,5-bisphosphate (1-16:0, 2-16:1) -> phosphate + 1-phosphatidyl-1D-myo-inositol 4-phosphate (1-16:0, 2-16:1)  (endoplasmic reticulum membrane)
   Genes: A0A120K2P0_9SACH

197. PI 4-P phosphatase (1-16:0, 2-16:1), ER membrane (r_3160), EC 3.1.3.-
   H2O + 1-phosphatidyl-1D-myo-inositol 4-phosphate (1-16:0, 2-16:1) -> phosphate + 1-phosphatidyl-1D-myo-inositol (1-16:0, 2-16:1)  (endoplasmic reticulum membrane)
   Genes: A0A0X8HU88_9SACH

198. PI 4,5-P2 phosphatase (1-16:1, 2-16:1), ER membrane (r_3209), EC 3.1.3.36
   H2O + 1-phosphatidyl-1D-myo-inositol 4,5-bisphosphate (1-16:1, 2-16:1) -> phosphate + 1-phosphatidyl-1D-myo-inositol 4-phosphate (1-16:1, 2-16:1)  (endoplasmic reticulum membrane)
   Genes: A0A120K2P0_9SACH

199. PI 4-P phosphatase (1-16:1, 2-16:1), ER membrane (r_3161), EC 3.1.3.-
   H2O + 1-phosphatidyl-1D-myo-inositol 4-phosphate (1-16:1, 2-16:1) -> phosphate + 1-phosphatidyl-1D-myo-inositol (1-16:1, 2-16:1)  (endoplasmic reticulum membrane)
   Genes: A0A0X8HU88_9SACH

200. PI 4,5-P2 phosphatase (1-18:0, 2-16:1), ER membrane (r_3210), EC 3.1.3.36
   H2O + 1-phosphatidyl-1D-myo-inositol 4,5-bisphosphate (1-18:0, 2-16:1) -> phosphate + 1-phosphatidyl-1D-myo-inositol 4-phosphate (1-18:0, 2-16:1)  (endoplasmic reticulum membrane)
   Genes: A0A120K2P0_9SACH

201. PI 4-P phosphatase (1-18:0, 2-16:1), ER membrane (r_3162), EC 3.1.3.-
   H2O + 1-phosphatidyl-1D-myo-inositol 4-phosphate (1-18:0, 2-16:1) -> phosphate + 1-phosphatidyl-1D-myo-inositol (1-18:0, 2-16:1)  (endoplasmic reticulum membrane)
   Genes: A0A0X8HU88_9SACH

202. PI 4,5-P2 phosphatase (1-18:1, 2-16:1), ER membrane (r_3211), EC 3.1.3.36
   H2O + 1-phosphatidyl-1D-myo-inositol 4,5-bisphosphate (1-18:1, 2-16:1) -> phosphate + 1-phosphatidyl-1D-myo-inositol 4-phosphate (1-18:1, 2-16:1)  (endoplasmic reticulum membrane)
   Genes: A0A120K2P0_9SACH

203. PI 4-P phosphatase (1-18:1, 2-16:1), ER membrane (r_3163), EC 3.1.3.-
   H2O + 1-phosphatidyl-1D-myo-inositol 4-phosphate (1-18:1, 2-16:1) -> phosphate + 1-phosphatidyl-1D-myo-inositol (1-18:1, 2-16:1)  (endoplasmic reticulum membrane)
   Genes: A0A0X8HU88_9SACH

204. PI 4,5-P2 phosphatase (1-16:0, 2-18:1), ER membrane (r_3212), EC 3.1.3.36
   H2O + 1-phosphatidyl-1D-myo-inositol 4,5-bisphosphate (1-16:0, 2-18:1) -> phosphate + 1-phosphatidyl-1D-myo-inositol 4-phosphate (1-16:0, 2-18:1)  (endoplasmic reticulum membrane)
   Genes: A0A120K2P0_9SACH

205. PI 4-P phosphatase (1-16:0, 2-18:1), ER membrane (r_3164), EC 3.1.3.-
   H2O + 1-phosphatidyl-1D-myo-inositol 4-phosphate (1-16:0, 2-18:1) -> phosphate + 1-phosphatidyl-1D-myo-inositol (1-16:0, 2-18:1)  (endoplasmic reticulum membrane)
   Genes: A0A0X8HU88_9SACH

206. PI 4,5-P2 phosphatase (1-16:1, 2-18:1), ER membrane (r_3213), EC 3.1.3.36
   H2O + 1-phosphatidyl-1D-myo-inositol 4,5-bisphosphate (1-16:1, 2-18:1) -> phosphate + 1-phosphatidyl-1D-myo-inositol 4-phosphate (1-16:1, 2-18:1)  (endoplasmic reticulum membrane)
   Genes: A0A120K2P0_9SACH

207. PI 4-P phosphatase (1-16:1, 2-18:1), ER membrane (r_3165), EC 3.1.3.-
   H2O + 1-phosphatidyl-1D-myo-inositol 4-phosphate (1-16:1, 2-18:1) -> phosphate + 1-phosphatidyl-1D-myo-inositol (1-16:1, 2-18:1)  (endoplasmic reticulum membrane)
   Genes: A0A0X8HU88_9SACH

208. PI 4,5-P2 phosphatase (1-18:0, 2-18:1), ER membrane (r_3214), EC 3.1.3.36
   H2O + 1-phosphatidyl-1D-myo-inositol 4,5-bisphosphate (1-18:0, 2-18:1) -> phosphate + 1-phosphatidyl-1D-myo-inositol 4-phosphate (1-18:0, 2-18:1)  (endoplasmic reticulum membrane)
   Genes: A0A120K2P0_9SACH

209. PI 4-P phosphatase (1-18:0, 2-18:1), ER membrane (r_3166), EC 3.1.3.-
   H2O + 1-phosphatidyl-1D-myo-inositol 4-phosphate (1-18:0, 2-18:1) -> phosphate + 1-phosphatidyl-1D-myo-inositol (1-18:0, 2-18:1)  (endoplasmic reticulum membrane)
   Genes: A0A0X8HU88_9SACH

210. PI 4,5-P2 phosphatase (1-18:1, 2-18:1), ER membrane (r_3215), EC 3.1.3.36
   H2O + 1-phosphatidyl-1D-myo-inositol 4,5-bisphosphate (1-18:1, 2-18:1) -> phosphate + 1-phosphatidyl-1D-myo-inositol 4-phosphate (1-18:1, 2-18:1)  (endoplasmic reticulum membrane)
   Genes: A0A120K2P0_9SACH

211. PI 4-P phosphatase (1-18:1, 2-18:1), ER membrane (r_3167), EC 3.1.3.-
   H2O + 1-phosphatidyl-1D-myo-inositol 4-phosphate (1-18:1, 2-18:1) -> phosphate + 1-phosphatidyl-1D-myo-inositol (1-18:1, 2-18:1)  (endoplasmic reticulum membrane)
   Genes: A0A0X8HU88_9SACH